Organism: Bacillus tequilensis. Proteins placed by automatic annotation (unreviewed entries).

Sub-pathway: protein N(6)-(lipoyl)lysine from lipoate
Step 1 of 2: lipoate--protein ligase (EC 6.3.1.20). Genes: G4P54_05440 (A0A6H0WJ20)
  L-lysyl-[lipoyl-carrier protein] + (R)-lipoate + ATP = N(6)-[(R)-lipoyl]-L-lysyl-[lipoyl-carrier protein] + AMP + diphosphate + H(+) [RHEA:49288]

Pathway: protein lipoylation via exogenous pathway (protein modification) in Bacillus tequilensis.
